# Cell wall organisation > hemicellulose > heteromannan > modification and degradation

Organism: Micromonas commoda
Source: MapMan bin assignment (PLAZA 5.0)

Cell wall organisation > hemicellulose > heteromannan > modification and degradation > endo-beta-1,4-mannanase (2):
MCO07G594, MCO16G409

Identifier: 21.2.3.2
Parent bin: Cell wall organisation > hemicellulose > heteromannan
Child terms with annotated genes: Cell wall organisation > hemicellulose > heteromannan > modification and degradation > endo-beta-1,4-mannanase (2)
